# Sulfur relay system - Dyadobacter fanqingshengii
KEGG pathway dfq04122
Organism: Dyadobacter fanqingshengii (Prokaryotes > Bacteria > Bacteroidota > Dyadobacter)
Derived from the reference map by orthology, which does not show that the pathway is active here.
Class: Genetic Information Processing > Folding, sorting and degradation

Ubiquitin and ubiquitin-like proteins (Ubls) are signalling messengers that control many cellular functions, such as cell proliferation, apoptosis, and DNA repair. It is suggested that Ub-protein modification evolved from prokaryotic sulfurtransfer systems. Molybdenum cofactor (Moco) and thiamin are sulfur-containing cofactors whose biosynthesis includes a key sulfur transfer step that uses unique sulfur carrier proteins, MoaD and ThiS. Ubiquitin, MoaD, and ThiS are all structurally related proteins whose C-termini are activated through adenylation by homologous E1-like enzymes. s2T biosynthesis may share similar chemistry with Moco and thiamin synthesis. In Saccharomyces cerevisiae, Urm1 and Uba4 function as part of a ubl protein conjugation system, though they have sequence homology to bacterial sulfur-transfer enzymes and the ability to function in sulfur transfer.

Interactions and regulation (reference wiring, genes placed by orthology)
NFI81_02180 [iscS]/NFI81_12540 [iscS]/NFI81_16220 [iscS] activates NFI81_07465 [TST].
NFI81_23275 [moaD] binds NFI81_09575 [moeZR].
NFI81_23275 [moaD] activates NFI81_23280 [MOCS2B].
NFI81_02180 [iscS]/NFI81_12540 [iscS]/NFI81_16220 [iscS] activates NFI81_09575 [moeZR].

Genes
NFI81_02180: cysteine desulfurase [K04487; EC 2.8.1.7]
NFI81_12540: IscS subfamily cysteine desulfurase [K04487; EC 2.8.1.7]
NFI81_16220: cysteine desulfurase [K04487; EC 2.8.1.7]
NFI81_07465: sulfurtransferase [K01011; EC 2.8.1.1, 2.8.1.2]
mnmA (NFI81_25190): tRNA 2-thiouridine(34) synthase MnmA [K00566; EC 2.8.1.13]
NFI81_23280: molybdenum cofactor biosynthesis protein MoaE [K03635; EC 2.8.1.12]
moaA (NFI81_23290): GTP 3',8-cyclase MoaA [K03639; EC 4.1.99.22]
NFI81_23275: MoaD/ThiS family protein [K03636]
NFI81_09575: HesA/MoeB/ThiF family protein [K21147; EC 2.7.7.80, 2.7.7.-, 2.8.1.11, 2.8.1.-]
thiS (NFI81_09550): sulfur carrier protein ThiS [K03154]
